A KEGG organism pathway
Organism: Ensifer aridi (Prokaryotes > Bacteria > Alphaproteobacteria > Ensifer)
Genes are placed on KEGG's reference pathway by orthology. The organism may not use every step.
Only part of this genome's gene assignments is listed here.

Reactions:
  (2E)-5-Methylhexa-2,4-dienoyl-CoA => 3-Hydroxy-5-methylhex-4-enoyl-CoA. (2E)-5-Methylhexa-2,4-dienoyl-CoA + H2O <=> 3-Hydroxy-5-methylhex-4-enoyl-CoA (R08093, EC 4.2.1.17). Catalysed by enoyl-CoA hydratase: ACEP9W_12185.
  cis-2-Methyl-5-isopropylhexa-2,5-dienoyl-CoA => 3-Hydroxy-2,6-dimethyl-5-methylene-heptanoyl-CoA. cis-2-Methyl-5-isopropylhexa-2,5-dienoyl-CoA + H2O <=> 3-Hydroxy-2,6-dimethyl-5-methylene-heptanoyl-CoA (R06411, EC 4.2.1.17). Catalysed by enoyl-CoA hydratase: ACEP9W_12185.
  trans-2-Methyl-5-isopropylhexa-2,5-dienoyl-CoA => 3-Hydroxy-2,6-dimethyl-5-methylene-heptanoyl-CoA. trans-2-Methyl-5-isopropylhexa-2,5-dienoyl-CoA + H2O <=> 3-Hydroxy-2,6-dimethyl-5-methylene-heptanoyl-CoA (R06412, EC 4.2.1.17). Catalysed by enoyl-CoA hydratase: ACEP9W_12185.

Name of this pathway: Pinene, camphor and geraniol degradation - Ensifer aridi
KEGG pathway eaw00907
Class: Metabolism > Metabolism of terpenoids and polyketides
